Mitotic G2-G2/M phases

Organism: Saccharomyces cerevisiae
Source: Reactome R-SCE-453274

Inferred computationally, by protein orthology, from the curated human pathway; names of forms and residue numbers follow that pathway's proteins.

Evidence (PubMed): 11719058, 23141205, 25128564

Part of: Cell Cycle, Mitotic
Sub-pathways:
- G2/M Transition

Participating genes (sub-pathways included) (13): CDC5, CDC53, CDC55, HRT1, IPL1, MIH1, PPE1, PPH21, PPH22, PPM1, SKP1, SWE1, TPD3